Carbohydrate-active enzymes of one genome, by CAZy family (locus or protein name [GenBank protein]).
Glycoside Hydrolases (GH) in 12 proteins; GlycosylTransferases (GT) in 42 proteins; Polysaccharide Lyases (PL) in 1 proteins; Carbohydrate Esterases (CE) in 5 proteins; Carbohydrate-Binding Modules (CBM) in 2 proteins

GH1 (2): LC573_01410 (fragment) [WYD61249.1]; LC573_02150 [WYD59913.1]
GH4 (2): LC573_15435 [WYD59127.1]; LC573_02360 [WYD59954.1]
GH13 (1): LC573_04110 [WYD60298.1]
GH24 (1): LC573_07795 [WYD61012.1]
GH73 (2): LC573_01750 [WYD59835.1]; LC573_09825 [WYD58062.1]
GH77 (1): LC573_13370 (MalQ) [WYD58732.1]
GH88 (1): LC573_09990 [WYD58094.1]
GHnc (1): LC573_13155 [WYD58690.1]
GT2 (10): LC573_15150 [WYD59072.1]; LC573_11645 [WYD58398.1]; LC573_05190 [WYD60502.1]; LC573_11865 [WYD58435.1]; LC573_15130 [WYD59068.1]; LC573_11690 [WYD58407.1]; LC573_16535 [WYD59325.1]; LC573_11670 [WYD58403.1]; LC573_11820 [WYD58426.1]; LC573_05135 [WYD60491.1]
GT4 (10): LC573_12230 [WYD58507.1]; LC573_11905 [WYD58443.1]; LC573_11675 [WYD58404.1]; LC573_13445 [WYD58746.1]; LC573_12200 [WYD58501.1]; LC573_11890 [WYD58440.1]; LC573_11685 [WYD58406.1]; LC573_13530 [WYD58761.1]; LC573_13535 [WYD58762.1]; LC573_13465 (fragment) [WYD58750.1]
GT4+CE4 (1): LC573_09155 [WYD57930.1]
GT5 (1): LC573_13395 [WYD58737.1]
GT9 (6): LC573_13560 [WYD58767.1]; LC573_12225 [WYD58506.1]; LC573_16530 [WYD59324.1]; LC573_16515 [WYD59321.1]; LC573_16525 [WYD59323.1]; LC573_17075 [WYD59425.1]
GT19 (1): LC573_13240 (LpxB) [WYD58707.1]
GT28 (1): LC573_00275 (MurG) [WYD59571.1]
GT30 (1): LC573_03595 [WYD60196.1]
GT32 (1): LC573_11665 [WYD58402.1]
GT35 (1): LC573_13375 [WYD58733.1]
GT51 (2): LC573_12270 (PbpC) (fragment) [WYD58514.1]; LC573_08405 [WYD61131.1]
GT104 (1): LC573_06715 (EarP) [WYD60800.1]
GT119 (2): LC573_10335 [WYD58159.1]; LC573_13720 (RodA) [WYD58797.1]
GT122 (1): LC573_05165 (fragment) [WYD60497.1]
GTnc (3): LC573_13440 [WYD58745.1]; LC573_15145 [WYD59071.1]; LC573_11870 (fragment) [WYD58436.1]
PLnc (1): LC573_13460 [WYD58749.1]
CE4 (1): LC573_13525 [WYD58760.1]
CE7 (1): LC573_16250 [WYD59272.1]
CE9 (1): LC573_12460 (NagA) [WYD58552.1]
CE11 (1): LC573_13260 (LpxC) [WYD58711.1]
CBM48+GH13 (1): LC573_13380 (GlgB) [WYD58734.1]
CBM50+CBM50 (1): LC573_14600 [WYD58967.1]

This is Fusobacterium varium SB065.